Organism: Aethionema arabicum
Source: PlantRegMap
Method: promoter motif matches that lie in conserved elements or pass the FunTFBS conservation filter

Targets with a functional binding site (FunTFBS) (38):
AA2G00124, AA51G00028, AA61G00109, AA19G00469, AA9G00037, AA65G00178, AA57G00224, AA43G00012, AA32G00589, AA123G00014, AA21G00244, AA65G00180, AA114G00014, AA61G00566, AA53G01213, AA12G00085, AA26G00435, AA39G00798, AA40G00302, AA44G00642, AA44G00150, AA43G00021, AA65G00112, AA65G00179, AA123G00017,
AA54G00264, AA30G00357, AA65G00203, AA31G00594, AA53G00523, AA21G00406, AA27G00012, AA10G00140, AA40G00484, AA3165G00003, AA27G00011, AA65G00177, AA53G00851

Targets with a motif in a conserved element (111):
AA102G00062 AA102G00203 AA105G00032 AA109G00024 AA10G00092 AA11G00112 AA134G00024 AA135G00004 AA13G00092 AA147G00005 AA14G00046 AA17G00101 AA18G00216 AA19G00108 AA1G00005 AA1G00076 AA1G00127 AA208G00008 AA20G00128 AA20G00129 AA21G00395 AA24G00053 AA25G00012 AA269G00001 AA26G00020
AA26G00161 AA26G00215 AA26G00280 AA26G00373 AA26G00379 AA26G00430 AA26G00499 AA26G00648 AA26G00717 AA26G00744 AA287G00004 AA296G00004 AA29G00179 AA29G00195 AA2G00022 AA2G00027 AA2G00030 AA30G00369 AA31G00101 AA31G00164 AA31G00314 AA31G00499 AA31G00532 AA32G00246 AA32G00247
AA32G00347 AA32G00587 AA32G00633 AA32G00934 AA32G00990 AA32G01219 AA37G00014 AA37G00096 AA39G00191 AA39G00441 AA39G00482 AA39G00583 AA3G00022 AA3G00023 AA3G00036 AA3G00275 AA403G00008 AA40G00141 AA40G00204 AA40G00248 AA40G00659 AA44G00070 AA44G00140 AA44G00340 AA44G00427
AA44G00428 AA44G00504 AA44G00728 AA44G00732 AA46G00013 AA46G00045 AA4G00167 AA53G00290 AA53G00583 AA53G00925 AA53G01129 AA53G01172 AA53G01251 AA53G01320 AA54G00186 AA54G00187 AA54G00369 AA57G00136 AA57G00188 AA57G00389 AA57G00466 AA58G00009 AA5G00040 AA5G00071 AA5G00122
AA5G00281 AA61G00099 AA61G00110 AA61G00551 AA63G00051 AA6G00014 AA84G00019 AA8G00183 AA8G00229 AA96G00083 AA9G00166

Regulon: AA5G00192 targets
